L-threonine biosynthesis in Xenorhabdus vietnamensis

Class: Amino-acid biosynthesis. Proteins placed by automatic annotation (unreviewed entries).

Sub-pathway: L-threonine from L-aspartate
Step 1 of 5: aspartate kinase (EC 2.7.2.4). Genes: Xvie_01643 (A0A1Y2SCX3)
  L-aspartate + ATP = 4-phospho-L-aspartate + ADP [RHEA:23776]
Step 1 of 5: aspartate kinase (EC 2.7.2.4); homoserine dehydrogenase (EC 1.1.1.3). Genes: Xvie_03374 (A0A1Y2S848), Xvie_00114 (A0A1Y2SK70)
  L-aspartate + ATP = 4-phospho-L-aspartate + ADP [RHEA:23776]
  L-homoserine + NAD(+) = L-aspartate 4-semialdehyde + NADH + H(+) [RHEA:15757]
  L-homoserine + NADP(+) = L-aspartate 4-semialdehyde + NADPH + H(+) [RHEA:15761]
Step 2 of 5: aspartate-semialdehyde dehydrogenase (EC 1.2.1.11). Genes: asd (Xvie_02819, A0A1Y2SBK4)
  L-aspartate 4-semialdehyde + phosphate + NADP(+) = 4-phospho-L-aspartate + NADPH + H(+) [RHEA:24284]
Step 4 of 5: homoserine kinase (EC 2.7.1.39). Genes: thrB (Xvie_00113, A0A1Y2SJT9)
  L-homoserine + ATP = O-phospho-L-homoserine + ADP + H(+) [RHEA:13985]
Step 5 of 5: threonine synthase (EC 4.2.3.1). Genes: Xvie_00112 (A0A1Y2SL28)
  O-phospho-L-homoserine + H2O = L-threonine + phosphate [RHEA:10840]
